A KEGG organism pathway
Organism: Arcobacter ellisii (Prokaryotes > Bacteria > Campylobacterota > Arcobacter)
Projected from a reference pathway through KEGG orthologs, so not all of it need apply to this organism.

[Genes]
fau (AELL_1038): 5-formyltetrahydrofolate cycloligase [K01934; EC 6.3.3.2]
glyA1 (AELL_0834): serine hydroxymethyltransferase [K00600; EC 2.1.2.1]
glyA2 (AELL_1848): serine hydroxymethyltransferase [K00600; EC 2.1.2.1]
metH (AELL_0183): cobalamin-dependent methionine synthase [K00548; EC 2.1.1.13]

The pathway described above: Folate transport and metabolism - Arcobacter ellisii
KEGG pathway aell04981
Class: Organismal Systems > Digestive system
